# Flagellar assembly - Crateriforma conspicua
KEGG pathway ccop02040
Organism: Crateriforma conspicua (Prokaryotes > Bacteria > Planctomycetota > Crateriforma)
Genes are placed on KEGG's reference pathway by orthology. The organism may not use every step.
Class: Cellular Processes > Cell motility

Genes
* Mal65_50550: flagellar hook-basal body protein FliE [K02408]
* Mal65_50540: flagellar MS-ring protein [K02409]
* fliG_1 (Mal65_36530): Flagellar motor switch protein FliG [K02410]
* fliG_2 (Mal65_50530): Flagellar motor switch protein FliG [K02410]
* Mal65_50520: flagellar assembly protein H [K02411]
* yscN (Mal65_50510): putative ATP synthase YscN [K02412; EC 7.4.2.8]
* Mal65_50500: flagellar biosynthesis chaperone [K02413]
* Mal65_50480: Flagellar hook-length control protein FliK [K02414]
* fliM (Mal65_10250): Flagellar motor switch protein FliM [K02416]
* fliN_1 (Mal65_04130): Flagellar motor switch protein FliN [K02417]
* fliN_2 (Mal65_45860): Flagellar motor switch protein FliN [K02417]
* Mal65_45870: Flagellar biosynthesis protein, FliO [K02418]
* fliP (Mal65_48840): Flagellar biosynthetic protein FliP precursor [K02419]
* fliQ (Mal65_48830): Flagellar biosynthetic protein FliQ [K02420]
* fliR (Mal65_48820): Flagellar biosynthetic protein FliR [K02421]
* flhA (Mal65_46390): Flagellar biosynthesis protein FlhA [K02400]
* flhB (Mal65_48810): Flagellar biosynthetic protein FlhB [K02401]
* Mal65_36610: flagellar basal body P-ring biosynthesis protein FlgA [K02386]
* flgB (Mal65_50570): Flagellar basal body rod protein FlgB [K02387]
* flgC (Mal65_50560): Flagellar basal-body rod protein FlgC [K02388]
* flgD (Mal65_50470): Basal-body rod modification protein FlgD [K02389]
* flgE (Mal65_50460): Flagellar hook protein FlgE [K02390]
* flgG_1 (Mal65_36590): Flagellar basal-body rod protein FlgG [K02391]
* flgG_2 (Mal65_36600): Flagellar basal-body rod protein FlgG [K02392]
* flgH (Mal65_36620): Flagellar L-ring protein precursor [K02393]
* flgI (Mal65_36630): Flagellar P-ring protein precursor [K02394]
* flgK (Mal65_38390): Flagellar hook-associated protein 1 [K02396]
* Mal65_45000: flagellar hook-associated protein FlgL [K02397]
* fliC (Mal65_42660): B-type flagellin [K02406]
* hag (Mal65_42680): Flagellin [K02406]
* fliD (Mal65_42650): Flagellar hook-associated protein 2 [K02407]
* Mal65_42640: flagellar protein FliS [K02422]
* pomA (Mal65_45830): Chemotaxis protein PomA [K02556]
* motB (Mal65_45840): Motility protein B [K02557]
* Mal65_46890: Anti-sigma-28 factor, FlgM [K02398]
* sigA_1 (Mal65_24080): RNA polymerase sigma factor SigA [K03086]
* hrdB (Mal65_28610): RNA polymerase principal sigma factor HrdB [K03086]
* sigA_2 (Mal65_35250): RNA polymerase sigma factor SigA [K03086]
* sigA_3 (Mal65_36440): RNA polymerase sigma factor SigA [K03086]
* sigA_4 (Mal65_39980): RNA polymerase sigma factor SigA [K03086]
* sigA (Mal65_49540): RNA polymerase sigma factor SigA [K03086]
* rpoN (Mal65_40070): RNA polymerase sigma-54 factor [K03092]
* fliA (Mal65_46420): RNA polymerase sigma factor FliA [K02405]
